Peptidoglycan biosynthesis in Rhodosalinus halophilus

Class: Cell wall biogenesis. Proteins placed by automatic annotation (unreviewed entries).

Member: D-alanine--D-alanine ligase (EC 6.3.2.4). Genes: ddl (DRV85_00270, A0A365UD86)
  2 D-alanine + ATP = D-alanyl-D-alanine + ADP + phosphate + H(+) [RHEA:11224]
Member: UDP-N-acetylmuramate dehydrogenase (EC 1.3.1.98). Genes: murB (DRV85_00265, A0A365UCZ0)
  UDP-N-acetyl-alpha-D-muramate + NADP(+) = UDP-N-acetyl-3-O-(1-carboxyvinyl)-alpha-D-glucosamine + NADPH + H(+) [RHEA:12248]
Member: glutamate racemase (EC 5.1.1.3). Genes: murI (DRV85_09820, A0A365U9M8)
  L-glutamate = D-glutamate [RHEA:12813]
Member: UDP-N-acetylmuramoyl-L-alanine--D-glutamate ligase (EC 6.3.2.9). Genes: murD (DRV85_00230, A0A365UEX9)
  UDP-N-acetyl-alpha-D-muramoyl-L-alanine + D-glutamate + ATP = UDP-N-acetyl-alpha-D-muramoyl-L-alanyl-D-glutamate + ADP + phosphate + H(+) [RHEA:16429]
Member: UDP-N-acetylglucosamine 1-carboxyvinyltransferase (EC 2.5.1.7). Genes: murA (DRV85_00645, A0A365UDE3)
  phosphoenolpyruvate + UDP-N-acetyl-alpha-D-glucosamine = UDP-N-acetyl-3-O-(1-carboxyvinyl)-alpha-D-glucosamine + phosphate [RHEA:18681]
Member: UDP-N-acetylmuramate--L-alanine ligase (EC 6.3.2.8). Genes: murC (DRV85_00250, A0A365UCX5)
  UDP-N-acetyl-alpha-D-muramate + L-alanine + ATP = UDP-N-acetyl-alpha-D-muramoyl-L-alanine + ADP + phosphate + H(+) [RHEA:23372]
Member: UDP-N-acetylmuramoyl-L-alanyl-D-glutamate--2,6-diaminopimelate ligase (EC 6.3.2.13). Genes: murE (DRV85_00215, A0A365UD74)
  UDP-N-acetyl-alpha-D-muramoyl-L-alanyl-D-glutamate + meso-2,6-diaminopimelate + ATP = UDP-N-acetyl-alpha-D-muramoyl-L-alanyl-gamma-D-glutamyl-meso-2,6-diaminopimelate + ADP + phosphate + H(+) [RHEA:23676]
Member: peptidoglycan glycosyltransferase (EC 2.4.99.28). Genes: pbpC (DRV85_16875, A0A365U4H0), DRV85_07485 (A0A365UA09), mtgA (DRV85_07030, A0A365UAE8), mrdB (DRV85_08630, A0A365UAL4), DRV85_03065 (A0A365UCR9)
  [GlcNAc-(1->4)-Mur2Ac(oyl-L-Ala-gamma-D-Glu-L-Lys-D-Ala-D-Ala)](n)-di-trans,octa-cis-undecaprenyl diphosphate + beta-D-GlcNAc-(1->4)-Mur2Ac(oyl-L-Ala-gamma-D-Glu-L-Lys-D-Ala-D-Ala)-di-trans,octa-cis-undecaprenyl diphosphate = [GlcNAc-(1->4)-Mur2Ac(oyl-L-Ala-gamma-D-Glu-L-Lys-D-Ala-D-Ala)](n+1)-di-trans,octa-cis-undecaprenyl diphosphate + di-trans,octa-cis-undecaprenyl diphosphate + H(+) [RHEA:23708]
Member: UDP-N-acetylmuramoyl-tripeptide--D-alanyl-D-alanine ligase (EC 6.3.2.10). Genes: murF (DRV85_00220, A0A365UD18)
  D-alanyl-D-alanine + UDP-N-acetyl-alpha-D-muramoyl-L-alanyl-gamma-D-glutamyl-meso-2,6-diaminopimelate + ATP = UDP-N-acetyl-alpha-D-muramoyl-L-alanyl-gamma-D-glutamyl-meso-2,6-diaminopimeloyl-D-alanyl-D-alanine + ADP + phosphate + H(+) [RHEA:28374]
Member: phospho-N-acetylmuramoyl-pentapeptide-transferase (EC 2.7.8.13). Genes: mraY (DRV85_00225, A0A365UDE2)
  UDP-N-acetyl-alpha-D-muramoyl-L-alanyl-gamma-D-glutamyl-meso-2,6-diaminopimeloyl-D-alanyl-D-alanine + di-trans,octa-cis-undecaprenyl phosphate = di-trans,octa-cis-undecaprenyl diphospho-N-acetyl-alpha-D-muramoyl-L-alanyl-D-glutamyl-meso-2,6-diaminopimeloyl-D-alanyl-D-alanine + UMP [RHEA:28386]
Member: undecaprenyldiphospho-muramoylpentapeptide beta-N-acetylglucosaminyltransferase (EC 2.4.1.227). Genes: murG (DRV85_00245, A0A365UE51)
  di-trans,octa-cis-undecaprenyl diphospho-N-acetyl-alpha-D-muramoyl-L-alanyl-D-glutamyl-meso-2,6-diaminopimeloyl-D-alanyl-D-alanine + UDP-N-acetyl-alpha-D-glucosamine = di-trans,octa-cis-undecaprenyl diphospho-[N-acetyl-alpha-D-glucosaminyl-(1->4)]-N-acetyl-alpha-D-muramoyl-L-alanyl-D-glutamyl-meso-2,6-diaminopimeloyl-D-alanyl-D-alanine + UDP + H(+) [RHEA:31227]
Other members. Genes: DRV85_17225 (A0A365U480), DRV85_13510 (A0A365U6F1), DRV85_13550 (A0A365U744), DRV85_09675 (A0A365U7X0), DRV85_12120 (A0A365U807), DRV85_12130 (A0A365U976), DRV85_05795 (A0A365UB48), mviN (DRV85_03365, A0A365UEN7)
